Organism: Syntrophobotulus glycolicus DSM 8271. Proteins placed by automatic annotation (unreviewed entries).

Sub-pathway: 5-aminolevulinate from L-glutamyl-tRNA(Glu)
Step 1 of 2: glutamyl-tRNA reductase (EC 1.2.1.70). Genes: hemA (Sgly_0517, F0SYT1)
  (S)-4-amino-5-oxopentanoate + tRNA(Glu) + NADP(+) = L-glutamyl-tRNA(Glu) + NADPH + H(+) [RHEA:12344]
Step 2 of 2: glutamate-1-semialdehyde 2,1-aminomutase (EC 5.4.3.8). Genes: hemL (Sgly_2887, F0SZ38)
  (S)-4-amino-5-oxopentanoate = 5-aminolevulinate [RHEA:14265]

Sub-pathway: coproporphyrinogen-III from 5-aminolevulinate
Step 1 of 4: porphobilinogen synthase (EC 4.2.1.24). Genes: Sgly_2888 (F0SZ39)
  2 5-aminolevulinate = porphobilinogen + 2 H2O + H(+) [RHEA:24064]
Step 2 of 4: hydroxymethylbilane synthase (EC 2.5.1.61). Genes: hemC (Sgly_3113, F0T109)
  4 porphobilinogen + H2O = hydroxymethylbilane + 4 NH4(+) [RHEA:13185]

Pathway: protoporphyrin-IX biosynthesis (porphyrin-containing compound metabolism) in Syntrophobotulus glycolicus DSM 8271.
